Organism: Thalassospira xianhensis MCCC 1A02616. Proteins placed by automatic annotation (unreviewed entries).

Sub-pathway: dUMP from dCTP (dUTP route)
Step 1 of 2: dCTP deaminase (EC 3.5.4.13). Genes: dcd (TH5_21075, A0A367U7A1)
  dCTP + H2O + H(+) = dUTP + NH4(+) [RHEA:22680]
Step 2 of 2: dUTP diphosphatase (EC 3.6.1.23). Genes: dut (TH5_04565, A0A367UGC6)
  dUTP + H2O = dUMP + diphosphate + H(+) [RHEA:10248]

Pathway: dUMP biosynthesis (pyrimidine metabolism) in Thalassospira xianhensis MCCC 1A02616.
